Dimethylallyl diphosphate biosynthesis in Aspergillus thermomutatus

Class: Isoprenoid biosynthesis. Proteins placed by automatic annotation (unreviewed entries).

Sub-pathway: dimethylallyl diphosphate from isopentenyl diphosphate
Step 1 of 1: isopentenyl-diphosphate Delta-isomerase (EC 5.3.3.2). Genes: IDI1 (CDV56_103693, A0A397GD96)
  isopentenyl diphosphate = dimethylallyl diphosphate [RHEA:23284]
